Cell wall organisation > hemicellulose > xylan > biosynthesis > glucuronosyltransferase activities > glucuronosyltransferase (GUX)
Petunia axillaris, MapMan bin assignment (PLAZA 5.0)

Identifier: 21.2.2.1.2.1
Parent bin: Cell wall organisation > hemicellulose > xylan > biosynthesis > glucuronosyltransferase activities

Genes assigned to this bin (6):
Peaxi162Scf00252g00922, Peaxi162Scf00037g00330, Peaxi162Scf00303g01112, Peaxi162Scf00252g00921, Peaxi162Scf00263g00418, Peaxi162Scf00012g01813
